Pathway: Propanoate metabolism - Anoplophora glabripennis (Asian longhorned beetle)
KEGG pathway agb00640
Organism: Anoplophora glabripennis (Asian longhorned beetle) (Eukaryotes > Animals > Insects > Coleoptera)
The steps and any description are KEGG's general ones. This genome's genes are matched to them by orthology.
Class: Metabolism > Carbohydrate metabolism

[Malonate semialdehyde pathway, propanoyl-CoA => acetyl-CoA (module M00013, complete in this genome)]
1) Propanoyl-CoA <=> Propenoyl-CoA. Electron-transferring flavoprotein + Propanoyl-CoA <=> Reduced electron-transferring flavoprotein + Propenoyl-CoA (R04432, EC 1.3.8.1). Catalysed by butyryl-CoA dehydrogenase: Arc42 (108907202), 108915424. Alternatively: Propanoyl-CoA + Oxygen <=> Propenoyl-CoA + Hydrogen peroxide (R12356, EC 1.3.3.6). Catalysed by acyl-CoA oxidase: ACOX1 (108907500), 108912451, 108914648, 108916066.
2) Propenoyl-CoA <=> 3-Hydroxypropionyl-CoA. 3-Hydroxypropionyl-CoA <=> Propenoyl-CoA + H2O (R03045, EC 4.2.1.17). Catalysed by enoyl-CoA hydratase: 108911550; enoyl-CoA hydratase / long-chain 3-hydroxyacyl-CoA dehydrogenase: Mtpalpha (108909349).
3) 3-Hydroxypropionyl-CoA => 3-Hydroxypropanoate. 3-Hydroxypropanoate + CoA <=> 3-Hydroxypropionyl-CoA + H2O (R03158, EC 3.1.2.4). Catalysed by 3-hydroxyisobutyryl-CoA hydrolase: 108911410.
4) 3-Hydroxypropanoate <=> 3-Oxopropanoate. 3-Hydroxypropanoate + NAD+ <=> 3-Oxopropanoate + NADH + H+ (R01608, EC 1.1.1.59). Catalysed by 3-hydroxyisobutyrate/3-hydroxypropionate dehydrogenase: 108914115.
5) 3-Oxopropanoate => Acetyl-CoA. 3-Oxopropanoate + CoA + NAD+ <=> Acetyl-CoA + CO2 + NADH + H+ (R00705, EC 1.2.1.18, 1.2.1.27). Catalysed by malonate-semialdehyde dehydrogenase (acetylating) / methylmalonate-semialdehyde dehydrogenase: 108906476. Alternatively: 3-Oxopropanoate + CoA + NADP+ <=> Acetyl-CoA + CO2 + NADPH + H+ (R00706, EC 1.2.1.18). Catalysed by malonate-semialdehyde dehydrogenase (acetylating) / methylmalonate-semialdehyde dehydrogenase: 108906476.

[Further reactions]
  Propanoyl-CoA => (S)-Methylmalonyl-CoA. ATP + Propanoyl-CoA + HCO3- <=> ADP + Orthophosphate + (S)-Methylmalonyl-CoA (R01859, EC 6.4.1.3). Catalysed by propionyl-CoA carboxylase alpha subunit: 108910068; propionyl-CoA carboxylase beta subunit: 108907216.
  Propanoyl-CoA <=> Propionyladenylate. Propionyladenylate + CoA <=> AMP + Propanoyl-CoA (R00926, EC 6.2.1.1, 6.2.1.17). Catalysed by acetyl-CoA synthetase: AcCoAS (108905628); propionyl-CoA synthetase: 108907293.
  Propionyladenylate <=> Propanoate. ATP + Propanoate <=> Diphosphate + Propionyladenylate (R01354, EC 6.2.1.1, 6.2.1.17). Catalysed by acetyl-CoA synthetase: AcCoAS; propionyl-CoA synthetase: 108907293.
  Thiamin diphosphate + 2-Oxobutanoate => 2-(alpha-Hydroxypropyl)thiamine diphosphate. 2-Oxobutanoate + Thiamin diphosphate <=> 2-(alpha-Hydroxypropyl)thiamine diphosphate + CO2 (R10996, EC 1.2.4.4). Catalysed by 2-oxoisovalerate dehydrogenase E1 component subunit alpha: BckdhA (108916089); 2-oxoisovalerate dehydrogenase E1 component subunit beta: BckdhB (108911424).
  2-(alpha-Hydroxypropyl)thiamine diphosphate + Enzyme N6-(lipoyl)lysine <=> Enzyme N6-(S-propyldihydrolipoyl)lysine + Thiamin diphosphate (R10997, EC 1.2.4.4). Catalysed by 2-oxoisovalerate dehydrogenase E1 component subunit alpha: BckdhA; 2-oxoisovalerate dehydrogenase E1 component subunit beta: BckdhB.
  Enzyme N6-(S-propyldihydrolipoyl)lysine => Enzyme N6-(dihydrolipoyl)lysine + Propanoyl-CoA. Propanoyl-CoA + Enzyme N6-(dihydrolipoyl)lysine <=> CoA + Enzyme N6-(S-propyldihydrolipoyl)lysine (R10998, EC 2.3.1.168). Catalysed by 2-oxoisovalerate dehydrogenase E2 component (dihydrolipoyl transacylase): Dbct (108910656).
  Enzyme N6-(dihydrolipoyl)lysine => Enzyme N6-(lipoyl)lysine. Enzyme N6-(dihydrolipoyl)lysine + NAD+ <=> Enzyme N6-(lipoyl)lysine + NADH + H+ (R07618, EC 1.8.1.4). Catalysed by dihydrolipoyl dehydrogenase: 108908950.
  beta-Alanine <=> 3-Oxopropanoate. beta-Alanine + 2-Oxoglutarate <=> 3-Oxopropanoate + L-Glutamate (R00908, EC 2.6.1.19). Catalysed by 4-aminobutyrate aminotransferase / (S)-3-amino-2-methylpropionate transaminase: 108908084, 108911059.
  Acetyl-CoA => Malonyl-CoA. ATP + Acetyl-CoA + HCO3- <=> ADP + Orthophosphate + Malonyl-CoA (R00742, EC 6.4.1.2). Catalysed by acetyl-CoA carboxylase / biotin carboxylase 1: 108909775.
  (S)-Methylmalonyl-CoA => Propanoyl-CoA. (S)-Methylmalonyl-CoA <=> Propanoyl-CoA + CO2 (R00923, EC 4.1.1.-). Catalysed by ethylmalonyl-CoA/methylmalonyl-CoA decarboxylase: 108914754.
  (S)-Methylmalonate semialdehyde => Propanoyl-CoA. (S)-Methylmalonate semialdehyde + CoA + NAD+ <=> Propanoyl-CoA + CO2 + NADH + H+ (R00935, EC 1.2.1.27). Catalysed by malonate-semialdehyde dehydrogenase (acetylating) / methylmalonate-semialdehyde dehydrogenase: 108906476.
  Succinate <=> Succinyl-CoA. GTP + Succinate + CoA <=> GDP + Orthophosphate + Succinyl-CoA (R00432, EC 6.2.1.4). Catalysed by succinyl-CoA synthetase alpha subunit: 108904367, Scsalpha1 (108906765); succinyl-CoA synthetase beta subunit: ScsbetaG (108914690), ScsbetaA (108916077).
  2-Hydroxybutanoic acid <=> 2-Oxobutanoate. 2-Hydroxybutanoic acid + NAD+ <=> 2-Oxobutanoate + NADH + H+ (R01000, EC 1.1.1.27). Catalysed by L-lactate dehydrogenase: 108908287.

[Modules complete in this genome]
  Malonate semialdehyde pathway, propanoyl-CoA => acetyl-CoA (M00013)
